Glutathione metabolism in Mucilaginibacter celer

Class: Sulfur metabolism. Proteins placed by automatic annotation (unreviewed entries).

Member: glutathione gamma-glutamate hydrolase (EC 3.4.19.13); gamma-glutamyltransferase (EC 2.3.2.2). Genes: ggt (HYN43_027890, A0A494VWT9)
  glutathione + H2O = L-cysteinylglycine + L-glutamate [RHEA:28807]
  an N-terminal (5-L-glutamyl)-[peptide] + an alpha-amino acid = 5-L-glutamyl amino acid + an N-terminal L-alpha-aminoacyl-[peptide] [RHEA:23904]
  an S-substituted glutathione + H2O = an S-substituted L-cysteinylglycine + L-glutamate [RHEA:59468]
